# Thiamine metabolism - Rothia dentocariosa
KEGG pathway rdn00730
Organism: Rothia dentocariosa (Prokaryotes > Bacteria > Actinomycetota > Rothia)
Genes are placed on KEGG's reference pathway by orthology. The organism may not use every step.
Class: Metabolism > Metabolism of cofactors and vitamins

## Thiamine biosynthesis, prokaryotes, AIR (+ DXP/glycine) => TMP/TPP (module M00895, partly present)
(1) Sulfur-carrier protein => Adenylyl-[sulfur-carrier protein]. Reaction R07459. No gene is listed for this step.
(2) Adenylyl-[sulfur-carrier protein] => Thiocarboxy-[sulfur-carrier protein]. Reaction R07461. No gene is listed for this step.
(3) New starting compound: Glycine => Iminoglycine. Glycine + Oxygen <=> Iminoglycine + Hydrogen peroxide (R07463, EC 1.4.3.19). Catalysed by glycine oxidase: thiO (HMPREF0733_11309).
(4) 1-Deoxy-D-xylulose 5-phosphate + Iminoglycine + Thiocarboxy-[sulfur-carrier protein] => 2-[(2R,5Z)-2-Carboxy-4-methylthiazol-5(2H)-ylidene]ethyl phosphate. 1-Deoxy-D-xylulose 5-phosphate + Iminoglycine + Thiocarboxy-[sulfur-carrier protein] <=> 2-[(2R,5Z)-2-Carboxy-4-methylthiazol-5(2H)-ylidene]ethyl phosphate + Sulfur-carrier protein + 2 H2O (R10247, EC 2.8.1.10). Catalysed by thiazole synthase: thiG (HMPREF0733_11307).
(5) 2-[(2R,5Z)-2-Carboxy-4-methylthiazol-5(2H)-ylidene]ethyl phosphate => 2-(2-Carboxy-4-methylthiazol-5-yl)ethyl phosphate. Reaction R09977. No gene is listed for this step.
(6) New starting compound: Aminoimidazole ribotide => 4-Amino-2-methyl-5-(phosphooxymethyl)pyrimidine. Reaction R03472. No gene is listed for this step.
(7) 4-Amino-2-methyl-5-(phosphooxymethyl)pyrimidine => 4-Amino-5-hydroxymethyl-2-methylpyrimidine diphosphate. ATP + 4-Amino-2-methyl-5-(phosphooxymethyl)pyrimidine <=> ADP + 4-Amino-5-hydroxymethyl-2-methylpyrimidine diphosphate (R04509, EC 2.7.4.7). Catalysed by hydroxymethylpyrimidine/phosphomethylpyrimidine kinase: thiD (HMPREF0733_11853).
(8) 4-Amino-5-hydroxymethyl-2-methylpyrimidine diphosphate + 2-(2-Carboxy-4-methylthiazol-5-yl)ethyl phosphate => Thiamin monophosphate. 4-Amino-5-hydroxymethyl-2-methylpyrimidine diphosphate + 2-(2-Carboxy-4-methylthiazol-5-yl)ethyl phosphate <=> Thiamin monophosphate + Diphosphate + CO2 (R10712, EC 2.5.1.3). Catalysed by thiamine-phosphate pyrophosphorylase: HMPREF0733_11310.
(9) Thiamin monophosphate => Thiamin diphosphate. ATP + Thiamin monophosphate <=> ADP + Thiamin diphosphate (R00617, EC 2.7.4.16). Catalysed by thiamine-monophosphate kinase: HMPREF0733_12138.

## Thiamine salvage pathway, HMP/HET => TMP (module M00899, partly present)
(1) 5-(2-Hydroxyethyl)-4-methylthiazole => 4-Methyl-5-(2-phosphooxyethyl)thiazole. Reaction R04448. No gene is listed for this step.
(2) New starting compound: 4-Amino-5-hydroxymethyl-2-methylpyrimidine => 4-Amino-2-methyl-5-(phosphooxymethyl)pyrimidine. ATP + 4-Amino-5-hydroxymethyl-2-methylpyrimidine <=> ADP + 4-Amino-2-methyl-5-(phosphooxymethyl)pyrimidine (R03471, EC 2.7.1.49). Catalysed by hydroxymethylpyrimidine/phosphomethylpyrimidine kinase: thiD.
(3) 4-Amino-2-methyl-5-(phosphooxymethyl)pyrimidine => 4-Amino-5-hydroxymethyl-2-methylpyrimidine diphosphate. Reaction R04509 (thiD), as in step 7 of module M00895.
(4) 4-Amino-5-hydroxymethyl-2-methylpyrimidine diphosphate + 4-Methyl-5-(2-phosphooxyethyl)thiazole => Thiamin monophosphate. 4-Amino-5-hydroxymethyl-2-methylpyrimidine diphosphate + 4-Methyl-5-(2-phosphooxyethyl)thiazole <=> Diphosphate + Thiamin monophosphate (R03223, EC 2.5.1.3). Catalysed by thiamine-phosphate pyrophosphorylase: HMPREF0733_11310.

## Further reactions
Thiamin monophosphate => Thiamine. Thiamin monophosphate + H2O <=> Thiamine + Orthophosphate (R02135, EC 3.1.3.100). Catalysed by ribosome biogenesis GTPase / thiamine phosphate phosphatase: HMPREF0733_10032.
Thiamin diphosphate => Thiamin monophosphate. Thiamin diphosphate + H2O <=> Thiamin monophosphate + Orthophosphate (R00615, EC 3.6.1.-). Catalysed by ribosome biogenesis GTPase / thiamine phosphate phosphatase: HMPREF0733_10032.
Thiamin diphosphate => Thiamin triphosphate. Thiamin diphosphate + ADP <=> Thiamin triphosphate + AMP (R11319, EC 2.7.4.3). Catalysed by adenylate kinase: adk (HMPREF0733_10281).
D-Glyceraldehyde 3-phosphate + Pyruvate => 1-Deoxy-D-xylulose 5-phosphate. Pyruvate + D-Glyceraldehyde 3-phosphate <=> 1-Deoxy-D-xylulose 5-phosphate + CO2 (R05636, EC 2.2.1.7). Catalysed by 1-deoxy-D-xylulose-5-phosphate synthase: dxs (HMPREF0733_11775).
[Enzyme]-cysteine + L-Cysteine => [Enzyme]-S-sulfanylcysteine. [Enzyme]-cysteine + L-Cysteine <=> [Enzyme]-S-sulfanylcysteine + L-Alanine (R07460, EC 2.8.1.7). Catalysed by cysteine desulfurase: iscS (HMPREF0733_10071).
